Glyoxylate and dicarboxylate metabolism in Enterococcus faecalis ERR2230123
Subsystem of AGORA2 Enterococcus faecalis ERR2230123, a genome-scale metabolic model of Enterococcus faecalis ERR2230123, version 2.01. It holds 3 reactions and 2 genes.

- 2-phosphonatoglycolate(3-) + Water -> glycolate + hydrogenphosphate in the cytosol. Phosphoglycolate Phosphatase (EC 3.1.3.18), encoded by ERR2230123.contigs.RAST.CDS.126.
- 2-Hydroxy-3-oxopropanoate + proton + Nicotinamide adenine dinucleotide - reduced -> D-glycerate + Nicotinamide adenine dinucleotide in the cytosol. tartronate semialdehyde reductase irreversible, encoded by ERR2230123.contigs.RAST.CDS.233.
- 2-Hydroxy-3-oxopropanoate + proton + Nicotinamide adenine dinucleotide phosphate - reduced <-> D-glycerate + Nicotinamide adenine dinucleotide phosphate in the cytosol. tartronate semialdehyde reductase, NADP (EC 1.1.1.60), encoded by ERR2230123.contigs.RAST.CDS.233.